# Klebsiella oxytoca CAV1374

Carbohydrate-active enzymes of this genome, by CAZy family (locus or protein name [GenBank protein]).
Taxonomy ID: 571
Lineage: cellular organisms; Bacteria; Pseudomonadati; Pseudomonadota; Gammaproteobacteria; Enterobacterales; Enterobacteriaceae; Klebsiella
Glycoside Hydrolases (GH) in 105 proteins; GlycosylTransferases (GT) in 46 proteins; Polysaccharide Lyases (PL) in 7 proteins; Carbohydrate Esterases (CE) in 6 proteins; Auxiliary Activitys (AA) in 1 proteins; Carbohydrate-Binding Modules (CBM) in 23 proteins

GH1
  AB185_13205 [AKL34801.1]
  AB185_14945 [AKL35114.1]
  AB185_11660 [AKL34515.1]
  AB185_26965 [AKL37313.1]
  AB185_16330 [AKL35370.1]
  AB185_12280 [AKL34630.1]
  AB185_28760 [AKL37648.1]
  AB185_13290 [AKL34818.1]
  AB185_19900 [AKL36021.1]
GH2
  AB185_20415 (LacZ) [AKL36116.1]
  AB185_10565 (EbgA) [AKL34313.1]
GH3
  AB185_18390 [AKL35744.1]
  AB185_16375 [AKL38823.1]
  AB185_24765 [AKL38896.1]
  AB185_23825 [AKL36739.1]
GH4
  AB185_07775 [AKL33798.1]
  AB185_33330 [AKL38499.1]
  AB185_23985 [AKL36770.1]
  AB185_07415 [AKL33730.1]
  AB185_17155 [AKL35519.1]
  AB185_23615 [AKL36701.1]
  AB185_25665 [AKL37085.1]
GH5+CBM35
  AB185_13200 [AKL34800.1]
GH8
  AB185_08490 [AKL33931.1]
  AB185_08430 [AKL33921.1]
GH13
  AB185_19655 [AKL35977.1]
  AB185_17495 [AKL35574.1]
  AB185_08215 (MalS) [AKL33880.1]
  AB185_33320 [AKL38497.1]
  AB185_19625 [AKL35971.1]
  AB185_22645 [AKL36524.1]
GH18
  AB185_24195 [AKL36809.1]
GH18+CBM5
  AB185_28235 [AKL37547.1]
  AB185_31960 [AKL38247.1]
GH19+CBM73
  AB185_30915 [AKL38047.1]
GH23
  AB185_26085 [AKL37159.1]
  AB185_00380 [AKL32434.1]
  AB185_23315 [AKL36645.1]
  AB185_28925 [AKL37679.1]
  AB185_11295 (MltC) [AKL34445.1]
  AB185_14500 [AKL35030.1]
  AB185_18370 [AKL35740.1]
  AB185_32100 [AKL38274.1]
  AB185_34480 [AKL38700.1]
GH23+CBM50+CBM50
  AB185_30775 (MltD) [AKL38026.1]
GH24
  AB185_08550 [AKL33942.1]
  AB185_23420 [AKL38887.1]
  AB185_14065 [AKL34952.1]
  AB185_24365 [AKL36842.1]
  AB185_17775 [AKL35626.1]
  AB185_26180 [AKL37176.1]
GH28
  AB185_28860 [AKL37668.1]
  AB185_14925 [AKL35110.1]
GH31
  AB185_07725 [AKL33788.1]
  AB185_26930 [AKL37307.1]
GH32
  AB185_12190 [AKL34612.1]
  AB185_28735 [AKL37644.1]
  AB185_28500 [AKL37599.1]
  AB185_30365 [AKL37956.1]
  AB185_06650 [AKL33596.1]
GH36
  AB185_06745 [AKL33609.1]
  AB185_10270 [AKL34257.1]
GH37
  AB185_08560 (TreF) [AKL33944.1]
  AB185_18375 (TreA) [AKL35741.1]
GH42
  AB185_33515 [AKL38532.1]
  AB185_29350 [AKL37758.1]
GH43
  AB185_31415 [AKL38142.1]
GH43+CBM91
  AB185_06865 [AKL33632.1]
  AB185_10930 [AKL34383.1]
  AB185_10460 [AKL34295.1]
GH53
  AB185_29355 [AKL37759.1]
GH63
  AB185_10540 [AKL38765.1]
GH77
  AB185_09090 (MalQ) [AKL34044.1]
GH78
  AB185_22130 [AKL36427.1]
GH88
  AB185_06840 [AKL33627.1]
  AB185_25770 [AKL37106.1]
GH91
  AB185_06645 [AKL33595.1]
GH102
  AB185_12630 (MltA) [AKL34696.1]
GH103
  AB185_13370 [AKL34834.1]
GH105
  AB185_14915 [AKL35108.1]
  AB185_17875 [AKL35645.1]
GH108
  AB185_31970 [AKL38249.1]
  AB185_21270 [AKL36264.1]
GH127
  AB185_08145 [AKL33867.1]
GH172
  AB185_28505 [AKL37600.1]
GH186
  AB185_24980 (MdoG) [AKL36963.1]
  AB185_21835 (MdoD) [AKL36369.1]
GHnc
  AB185_01650 [AKL32677.1]
  AB185_04670 [AKL33220.1]
  AB185_08220 [AKL33881.1]
  AB185_02625 [AKL32861.1]
  AB185_02960 [AKL32921.1]
  AB185_01355 [AKL32618.1]
  AB185_17740 [AKL35619.1]
  AB185_19370 [AKL35921.1]
  AB185_24815 [AKL36930.1]
GT2
  AB185_08475 (BcsA) [AKL33928.1]
  AB185_17405 [AKL35556.1]
  AB185_16885 [AKL38830.1]
  AB185_24975 [AKL36962.1]
  AB185_08780 [AKL33986.1]
  AB185_30625 [AKL37999.1]
  AB185_07950 [AKL33830.1]
  AB185_16785 [AKL35453.1]
  AB185_08030 [AKL33844.1]
  AB185_16775 [AKL38828.1]
  AB185_07960 [AKL33832.1]
GT4
  AB185_30630 [AKL38000.1]
  AB185_07970 [AKL33834.1]
  AB185_16770 [AKL35451.1]
  AB185_25845 [AKL37117.1]
  AB185_30635 [AKL38001.1]
  AB185_07965 [AKL33833.1]
GT5
  AB185_03420 (GlgA) [AKL33001.1]
  AB185_09045 (GlgA) [AKL34035.1]
GT9
  AB185_07975 [AKL33835.1]
  AB185_08010 [AKL33840.1]
  AB185_07985 [AKL33837.1]
  AB185_24245 [AKL36819.1]
  AB185_08005 [AKL33839.1]
GT19
  AB185_30935 (LpxB) [AKL38051.1]
GT20
  AB185_17860 [AKL35642.1]
GT26
  AB185_06170 [AKL33508.1]
GT28
  AB185_31515 (MurG) [AKL38162.1]
GT30
  AB185_07955 [AKL33831.1]
GT35
  AB185_03425 [AKL33002.1]
  AB185_09050 [AKL34036.1]
  AB185_09085 [AKL34043.1]
GT51
  AB185_09125 (MrcA) [AKL34049.1]
  AB185_31105 (MrcB) [AKL38084.1]
  AB185_09945 (MtgA) [AKL34196.1]
  AB185_14670 [AKL35062.1]
GT56
  AB185_06180 [AKL33510.1]
GT83
  AB185_08795 (ArnT) [AKL33989.1]
GT111+GT8
  AB185_16865 [AKL35466.1]
GT119
  AB185_31520 [AKL38163.1]
  AB185_27955 [AKL37495.1]
GT120
  AB185_06175 [AKL33509.1]
GT121
  AB185_07995 [AKL33838.1]
  AB185_14840 [AKL35093.1]
GTnc
  AB185_16790 [AKL35454.1]
PL2
  AB185_25300 [AKL37023.1]
PL9
  AB185_07140 [AKL33683.1]
PL17
  AB185_18230 [AKL35715.1]
PL22
  AB185_12160 [AKL34607.1]
  AB185_12200 [AKL34614.1]
PL38
  AB185_18235 [AKL35716.1]
  AB185_18260 [AKL38838.1]
CE4
  AB185_25360 [AKL37033.1]
CE8
  AB185_21960 [AKL36393.1]
  AB185_27265 [AKL37371.1]
CE9
  AB185_27790 (NagA) [AKL37469.1]
  AB185_10285 [AKL34260.1]
CE11
  AB185_31485 (LpxC) [AKL38156.1]
AA10+CBM73
  AB185_33295 [AKL38492.1]
CBM34+GH13
  AB185_29800 [AKL37847.1]
CBM41+CBM48+GH13
  AB185_31120 [AKL38087.1]
CBM48+GH13
  AB185_22640 [AKL36523.1]
  AB185_09035 [AKL34033.1]
  AB185_22650 [AKL36525.1]
  AB185_03410 [AKL32999.1]
  AB185_09030 [AKL34032.1]
  AB185_32970 [AKL38431.1]
  AB185_34005 [AKL38620.1]
CBM50
  AB185_11770 [AKL34536.1]
  AB185_17965 [AKL35663.1]
  AB185_22850 [AKL36562.1]
  AB185_12925 (NlpD) [AKL34750.1]